superpathway of pyrimidine ribonucleotides de novo biosynthesis

Organism: Synechococcus elongatus PCC 7942
Source: SynelCyc 26.5
This pathway was predicted computationally in this organism.

Identifier: PWY0-162
Synonyms: pyrimidine biosynthesis
Pathway class: Pyrimidine Ribonucleotide De Novo Biosynthesis
Sub-pathways: UTP and CTP de novo biosynthesis; UMP biosynthesis
Linked pathways: L-glutamine -> L-glutamine biosynthesis I; L-aspartate -> L-aspartate biosynthesis; 5-phospho-α-D-ribose 1-diphosphate -> PRPP Biosynthesis
Evidence: computational

Reactions in order:
[UMP biosynthesis]
1. 2 ATP + L-glutamine + hydrogen carbonate + H2O => 2 H+ + L-glutamate + 2 ADP + phosphate + carbamoyl phosphate (EC 6.3.5.5; CARBPSYN-RXN)
   no enzyme is linked to this step in the database
2. L-aspartate + carbamoyl phosphate => H+ + N-carbamoyl-L-aspartate + phosphate (EC 2.1.3.2; ASPCARBTRANS-RXN)
   enzyme: aspartate carbamoyltransferase, encoded by pyrB (SYNPCC7942_0670)
3. H+ + N-carbamoyl-L-aspartate => (S)-dihydroorotate + H2O (EC 3.5.2.3; DIHYDROOROT-RXN)
   enzyme: dihydroorotase, encoded by pyrC1 (SYNPCC7942_0486)
   enzyme: dihydroorotase, multifunctional complex type, encoded by pyrC2 (SYNPCC7942_0488)
4. an electron-transfer quinone + (S)-dihydroorotate [in] => an electron-transfer quinol + orotate [in] (EC 1.3.5.2; DIHYDROOROTATE-DEHYDROGENASE-RXN)
   enzyme: dihydroorotate dehydrogenase, encoded by pyrD (SYNPCC7942_0290); located in inner membrane, cytosol
5. 5-phospho-α-D-ribose 1-diphosphate + orotate => orotidine 5'-phosphate + diphosphate (EC 2.4.2.10; OROPRIBTRANS-RXN)
   enzyme: orotate phosphoribosyltransferase, encoded by pyrE (SYNPCC7942_2592)
6. H+ + orotidine 5'-phosphate => CO2 + UMP (EC 4.1.1.23; OROTPDECARB-RXN)
   enzyme: orotidine 5'-phosphate decarboxylase, encoded by pyrF (SYNPCC7942_2569)
[UTP and CTP de novo biosynthesis]
7. ATP + UMP => ADP + UDP (EC 2.7.4.22, 2.7.4.14; RXN-12002)
   enzyme: Bifunctional pantoate ligase/cytidylate kinase, encoded by panC/cmk (SYNPCC7942_1151); located in cytosol
   enzyme: Uridylate kinase, encoded by pyrH (SYNPCC7942_0506); located in cytosol
8. UDP + ATP => UTP + ADP (EC 2.7.4.6; UDPKIN-RXN)
   enzyme: Nucleoside-diphosphate kinase, encoded by ndk (SYNPCC7942_2497); located in cytosol
9. ATP + UTP + L-glutamine + H2O => 2 H+ + ADP + phosphate + CTP + L-glutamate (EC 6.3.4.2; CTPSYN-RXN)
   enzyme: CTP synthase, encoded by pyrG (SYNPCC7942_1954)

Genes (10): pyrB, pyrC1, pyrC2, pyrD, pyrE, pyrF, panC/cmk, pyrH, ndk, pyrG
